NAD(+) biosynthesis in Campylobacter devanensis

Class: Cofactor biosynthesis. Proteins placed by automatic annotation (unreviewed entries).

Sub-pathway: deamido-NAD(+) from nicotinate D-ribonucleotide
Step 1 of 1: nicotinate-nucleotide adenylyltransferase (EC 2.7.7.18). Genes: nadD (CIGN_1489, A0A1X9SU38)
  nicotinate beta-D-ribonucleotide + ATP + H(+) = deamido-NAD(+) + diphosphate [RHEA:22860]

Sub-pathway: NAD(+) from deamido-NAD(+) (ammonia route)
Step 1 of 1: NAD(+) synthase (EC 6.3.1.5). Genes: nadE (CIGN_0878, A0A1X9SSF6)
  deamido-NAD(+) + NH4(+) + ATP = AMP + diphosphate + NAD(+) + H(+) [RHEA:21188]
